Clusters of the STRING functional association network
Organism: Wallemia ichthyophaga EXF-994

tRNA aminoacylation, and Mitochondrial tRNA wobble uridine modification: GUF1, J056_002862, J056_002670, J056_002626, J056_002381, J056_002413, J056_002372, J056_001942, J056_001938, J056_001678, J056_001661, J056_001330, J056_001561, J056_001168, J056_001448, J056_001004, J056_001053, J056_000842, J056_000818, J056_000975, J056_000517, J056_000569, J056_004651, J056_004759, J056_004757, J056_002730, J056_004435, J056_004451, J056_004119, J056_004194, J056_004290, J056_004318, J056_003830, J056_003910, J056_003956, J056_004030, J056_003635, J056_003695, J056_001152, J056_000914, J056_000734, J056_003450, J056_003522, J056_004252, J056_002942, J056_001985, ALA1, J056_002258, J056_000374, J056_000030, J056_000110, J056_000108, J056_000208, J056_003343, J056_000288, J056_000344, J056_003073, J056_002269
tRNA aminoacylation, and Asparagine metabolic process: J056_002862, J056_002670, J056_002626, J056_002413, J056_002372, J056_001678, J056_001661, J056_001330, J056_001561, J056_001168, J056_001004, J056_000842, J056_000818, J056_000975, J056_000517, J056_000569, J056_004651, J056_004759, J056_004757, J056_002730, J056_004435, J056_004119, J056_004194, J056_004290, J056_003910, J056_003956, J056_004030, J056_003635, J056_003695, J056_001152, J056_000914, J056_000734, J056_004252, J056_002942, J056_001985, ALA1, J056_002258, J056_000030, J056_000110, J056_000108, J056_000208, J056_003343, J056_000288, J056_000344, J056_002269
tRNA aminoacylation: J056_002626, J056_002413, J056_002372, J056_001678, J056_001661, J056_001330, J056_001561, J056_001168, J056_001004, J056_000842, J056_000818, J056_000975, J056_000517, J056_000569, J056_004651, J056_004759, J056_002730, J056_004435, J056_004119, J056_004194, J056_004290, J056_003910, J056_003956, J056_004030, J056_003635, J056_003695, J056_001152, J056_000914, J056_000734, J056_004252, J056_002942, J056_001985, ALA1, J056_002258, J056_000030, J056_000208, J056_003343, J056_000288, J056_000344, J056_002269
tRNA aminoacylation: J056_002626, J056_002413, J056_002372, J056_001661, J056_001330, J056_001561, J056_001168, J056_001004, J056_000842, J056_000818, J056_000975, J056_000517, J056_000569, J056_004651, J056_004759, J056_002730, J056_004435, J056_004194, J056_003910, J056_003956, J056_004030, J056_003635, J056_003695, J056_001152, J056_000914, J056_004252, J056_002942, J056_001985, ALA1, J056_002258, J056_000030, J056_000208, J056_000288, J056_002269
tRNA aminoacylation for protein translation: J056_002626, J056_002372, J056_001661, J056_001330, J056_001561, J056_001168, J056_000842, J056_000818, J056_000975, J056_000517, J056_000569, J056_004435, J056_003910, J056_003956, J056_003635, J056_003695, J056_001152, J056_000914, J056_004252, J056_002942, ALA1, J056_002258, J056_000030
Aminoacyl-tRNA synthetase, and Aminoacyl-tRNA synthetase, class II (G/ P/ S/T): J056_002626, J056_002372, J056_001661, J056_001330, J056_001561, J056_000842, J056_000818, J056_000975, J056_000569, J056_004435, J056_003910, J056_003956, J056_001152, J056_000914, J056_004252, J056_002942, ALA1, J056_002258
Selenoamino acid metabolism, and Tyrosine-tRNA ligase: J056_002626, J056_002372, J056_001661, J056_001561, J056_000842, J056_000818, J056_000975, J056_000569, J056_004435, J056_003956, J056_001152
Methionyl glutamyl tRNA synthetase complex, and Aminoacyl-tRNA synthetase, class Ia: J056_001561, J056_000842, J056_000818, J056_004435, J056_001152
Aspartyl/Asparaginyl-tRNA synthetase, class IIb, and glutamyl-tRNA(Gln) amidotransferase complex: J056_001004, J056_004651, J056_004759, J056_002730, J056_004030, J056_000208, J056_002269
OBG-type guanine nucleotide-binding (G) domain, and Strictosidine synthase activity: J056_001678, J056_004119, J056_004290, J056_003343, J056_000344
Asparagine metabolic process, and Asparaginase activity: J056_002862, J056_002670, J056_004757, J056_000110, J056_000108
Mixed, incl. Mitochondrial tRNA wobble uridine modification, and 60Kd inner membrane protein: GUF1, J056_002381, J056_001942, J056_001938, J056_001448, J056_001053, J056_004451, J056_004318, J056_003830, J056_003450, J056_003522, J056_000374, J056_003073
Mitochondrial tRNA wobble uridine modification, and Endoplasmic reticulum vesicle transporter: J056_004451, J056_003450, J056_003522, J056_000374, J056_003073
Peptidase S26A, signal peptidase I, and MIT domain superfamily: GUF1, J056_002381, J056_001942, J056_001053, J056_004318
Elongator holoenzyme complex, and Cytosolic tRNA wobble base thiouridylase complex: J056_002111, NCS2, J056_001469, J056_000993, J056_001074, J056_001061, J056_000863, J056_002068, J056_004752, J056_003960, J056_000724, J056_003346, NCS6, J056_002073, J056_000235
Elongator holoenzyme complex: J056_002111, J056_001469, J056_000993, J056_001074, J056_001061, J056_000863, J056_002068, J056_000724, J056_002073, J056_000235
Elongator holoenzyme complex: J056_001061, J056_000863, J056_000724, J056_002073, J056_000235
Mixed, incl. Regulation of response to nutrient levels, and Mitochondrial phosphate carrier protein Pic2/Mir1-like: J056_002663, J056_001639, J056_001370, J056_000753, J056_003241, J056_000589, J056_003172, J056_003726, J056_004397, J056_003050, J056_000323, J056_000024
Regulation of response to nutrient levels, and Kelch motif: J056_002663, J056_001639, J056_000753, J056_003241, J056_003172, J056_003726
Mitochondrial phosphate carrier protein Pic2/Mir1-like, and Purine-containing compound transmembrane transport: J056_001370, J056_000589, J056_004397, J056_003050, J056_000323, J056_000024
Mixed, incl. Chaperone binding, and Stress response: J056_002692, J056_002653, J056_002744, J056_001927, J056_002394, J056_001633, J056_001839, J056_001431, J056_001317, J056_001019, J056_001154, J056_000745, J056_003234, J056_004665, J056_004820, J056_004777, J056_004383, J056_004464, J056_004458, J056_004284, J056_004345, J056_004276, J056_003979, J056_004003, J056_004025, J056_004004, J056_004055, J056_001542, J056_003319, J056_000551, J056_000621, J056_004698, J056_004858, J056_003100, J056_002909, PIM1, J056_000209, J056_000077, J056_000132, J056_000421, J056_000113, J056_000118, J056_000114, J056_000240, J056_000251, J056_000277, J056_003023, J056_002955, J056_000339
Mixed, incl. Chaperone binding, and Stress response: J056_002692, J056_002653, J056_001927, J056_002394, J056_001839, J056_001431, J056_001317, J056_001019, J056_000745, J056_003234, J056_004665, J056_004777, J056_004383, J056_004464, J056_004458, J056_004284, J056_004345, J056_004276, J056_003979, J056_004003, J056_004025, J056_004004, J056_004055, J056_001542, J056_003319, J056_000551, J056_000621, J056_004698, J056_004858, J056_003100, J056_002909, PIM1, J056_000209, J056_000077, J056_000421, J056_000113, J056_000114, J056_000240, J056_000251, J056_000277, J056_003023, J056_002955, J056_000339
Mixed, incl. Chaperone binding, and Heat shock protein 70 family: J056_002692, J056_001927, J056_001431, J056_001317, J056_001019, J056_000745, J056_003234, J056_004665, J056_004777, J056_004383, J056_004464, J056_004284, J056_004345, J056_004276, J056_003979, J056_004003, J056_004025, J056_004004, J056_004055, J056_001542, J056_003319, J056_000551, J056_000621, J056_004698, J056_004858, J056_002909, PIM1, J056_000209, J056_000077, J056_000113, J056_000114, J056_000240, J056_000277, J056_003023, J056_002955
De novo protein folding, and DnaJ domain: J056_001927, J056_001431, J056_001019, J056_000745, J056_003234, J056_004284, J056_004345, J056_004276, J056_004003, J056_004025, J056_004004, J056_004055, J056_001542, J056_003319, J056_000551, J056_000621, J056_004698, J056_004858, J056_002909, PIM1, J056_000209, J056_000077, J056_000113, J056_000114, J056_000240, J056_000277, J056_002955
Mixed, incl. De novo protein folding, and Heat shock protein 70, conserved site: J056_001927, J056_001431, J056_001019, J056_000745, J056_003234, J056_004284, J056_004276, J056_004003, J056_004004, J056_004055, J056_001542, J056_003319, J056_000551, J056_004698, J056_004858, PIM1, J056_000209, J056_000113, J056_000114, J056_000240, J056_000277, J056_002955
De novo protein folding, and Heat shock protein 70, conserved site: J056_001927, J056_001431, J056_001019, J056_000745, J056_003234, J056_004284, J056_004276, J056_004055, J056_001542, J056_000551, J056_004698, J056_004858, PIM1, J056_000113, J056_000114, J056_000240, J056_000277
Heat shock protein 70 family, and Chaperone DnaJ, C-terminal: J056_001431, J056_001019, J056_000745, J056_004284, J056_004276, J056_004055, J056_001542, J056_000551, J056_004698, J056_000113, J056_000114, J056_000240
Chaperone DnaJ, C-terminal, and ATPase regulator activity: J056_001431, J056_004276, J056_001542, J056_000114, J056_000240
Hsp90 protein binding, and Cyclosporin A binding: J056_002692, J056_001317, J056_004777, J056_003979, J056_003023
Heat shock transcription factor family, and Heat acclimation: J056_002653, J056_002394, J056_003100, J056_000421, J056_000339
Chaperonin-mediated protein folding, and Phosducin: J056_002739, J056_002749, J056_001835, J056_001293, J056_000998, J056_000549, J056_002390, J056_004333, J056_004044, J056_004064, J056_004051, J056_004061, J056_003571, J056_001190, J056_001097, J056_000864, J056_000949, J056_003520, J056_004582, J056_003084, J056_000032
Chaperonin-mediated protein folding: J056_002739, J056_002749, J056_001835, J056_001293, J056_002390, J056_004333, J056_004064, J056_004061, J056_001190, J056_001097, J056_000864, J056_000949, J056_003520, J056_004582, J056_000032
Chaperonin-containing T-complex: J056_002739, J056_001293, J056_002390, J056_004333, J056_004061, J056_000864, J056_003520, J056_004582
Prefoldin: J056_002749, J056_001835, J056_004064, J056_001190, J056_000032
Apoptotic execution phase, and Mob1/phocein family: J056_000549, J056_004044, J056_004051, J056_003571, J056_003084
Mixed, incl. His Kinase A (phosphoacceptor) domain, and Polyamine oxidase activity: J056_002774, J056_002775, J056_004255, J056_004265, J056_003976, J056_004085, J056_003648, J056_003360, J056_003514, J056_003124, J056_001987
GAF-like domain superfamily, and Spermine metabolic process: J056_002774, J056_002775, J056_003976, J056_004085, J056_003648, J056_001987
Mixed, incl. tRNA 3-end processing, and DNA catabolic process: J056_002362, J056_001088, J056_000642, J056_003537, J056_002788, J056_002745, J056_004414, J056_004434, J056_004411, J056_004141, J056_003839, J056_003871, J056_004402, J056_004347, J056_002085, J056_002172, J056_000401, J056_003323, J056_002194
Mixed, incl. Exonuclease, RNase T/DNA polymerase III, and tRNA 3-terminal CCA addition: J056_001088, J056_000642, J056_003537, J056_004414, J056_004434, J056_004141, J056_003839, J056_002085, J056_002172, J056_000401, J056_003323
Exonuclease, RNase T/DNA polymerase III, and tRNA 3-terminal CCA addition: J056_000642, J056_003537, J056_003839, J056_002172, J056_000401
